Biotin biosynthesis in Izhakiella australiensis

Class: Cofactor biosynthesis. Proteins placed by automatic annotation (unreviewed entries).

Sub-pathway: 7,8-diaminononanoate from 8-amino-7-oxononanoate (SAM route)
Step 1 of 1: adenosylmethionine--8-amino-7-oxononanoate transaminase (EC 2.6.1.62). Genes: bioA (BTJ39_16060, A0A1S8YJA7)
  (8S)-8-amino-7-oxononanoate + S-adenosyl-L-methionine = S-adenosyl-4-methylsulfanyl-2-oxobutanoate + (7R,8S)-7,8-diammoniononanoate [RHEA:16861]

Sub-pathway: biotin from 7,8-diaminononanoate
Step 1 of 2: dethiobiotin synthase (EC 6.3.3.3). Genes: bioD (BTJ39_16040, A0A1S8YJL4), bioD (BTJ39_08280, A0A1S8YNB0)
  (7R,8S)-7,8-diammoniononanoate + CO2 + ATP = (4R,5S)-dethiobiotin + ADP + phosphate + 3 H(+) [RHEA:15805]
Step 2 of 2: biotin synthase (EC 2.8.1.6). Genes: bioB (BTJ39_16055, A0A1S8YJG7)
  (4R,5S)-dethiobiotin + (sulfur carrier)-SH + 2 reduced [2Fe-2S]-[ferredoxin] + 2 S-adenosyl-L-methionine = (sulfur carrier)-H + biotin + 2 5'-deoxyadenosine + 2 L-methionine + 2 oxidized [2Fe-2S]-[ferredoxin] [RHEA:22060]

Not placed at a step:
Member: enoyl-[acyl-carrier-protein] reductase (NADH) (EC 1.3.1.9). Genes: BTJ39_04265 (A0A1S8YQ52)
  a 2,3-saturated acyl-[ACP] + NAD(+) = a (2E)-enoyl-[ACP] + NADH + H(+) [RHEA:10240]
Member: malonyl-[acyl-carrier protein] O-methyltransferase (EC 2.1.1.197). Genes: bioC (BTJ39_16045, A0A1S8YII1)
  malonyl-[ACP] + S-adenosyl-L-methionine = malonyl-[ACP] methyl ester + S-adenosyl-L-homocysteine [RHEA:17105]
Member: 8-amino-7-oxononanoate synthase (EC 2.3.1.47). Genes: bioF (BTJ39_16050, A0A1S8YJ01)
  6-carboxyhexanoyl-[ACP] + L-alanine + H(+) = (8S)-8-amino-7-oxononanoate + holo-[ACP] + CO2 [RHEA:42288]
Member: pimeloyl-[acyl-carrier protein] methyl ester esterase (EC 3.1.1.85). Genes: bioH (BTJ39_13745, A0A1S8YJV3)
  6-carboxyhexanoyl-[ACP] methyl ester + H2O = 6-carboxyhexanoyl-[ACP] + methanol + H(+) [RHEA:42700]
